Organism: Tsukamurella asaccharolytica. Proteins placed by automatic annotation (unreviewed entries).

Sub-pathway: D-alanine from L-alanine
Step 1 of 1: alanine racemase (EC 5.1.1.1). Genes: FK529_11725 (A0A5C5R905)
  L-alanine = D-alanine [RHEA:20249]

Pathway: D-alanine biosynthesis (amino-acid biosynthesis) in Tsukamurella asaccharolytica.
